# Chloroalkane and chloroalkene degradation - Chondrocystis sp. NIES-4102
KEGG pathway chon00625
Organism: Chondrocystis sp. NIES-4102 (Prokaryotes > Bacteria > Cyanobacteriota > Chondrocystis)
Projected from a reference pathway through KEGG orthologs, so not all of it need apply to this organism.
Class: Metabolism > Xenobiotics biodegradation and metabolism

[Reactions]
trans-3-Chloro-2-propene-1-ol => trans-3-Chloroallyl aldehyde. trans-3-Chloro-2-propene-1-ol + NAD+ <=> trans-3-Chloroallyl aldehyde + NADH + H+ (R05233, EC 1.1.1.1). Catalysed by S-(hydroxymethyl)glutathione dehydrogenase / alcohol dehydrogenase: NIES4102_00640; alcohol dehydrogenase, propanol-preferring: NIES4102_43600.
cis-3-Chloro-2-propene-1-ol => cis-3-Chloroallyl aldehyde. cis-3-Chloro-2-propene-1-ol + NAD+ <=> cis-3-Chloroallyl aldehyde + NADH + H+ (R05234, EC 1.1.1.1). Catalysed by S-(hydroxymethyl)glutathione dehydrogenase / alcohol dehydrogenase: NIES4102_00640; alcohol dehydrogenase, propanol-preferring: NIES4102_43600.
